L-proline degradation into L-glutamate in Actinomadura mexicana

Class: Amino-acid degradation. Proteins placed by automatic annotation (unreviewed entries).

Sub-pathway: L-glutamate from L-proline
Step 1 of 2: proline dehydrogenase (EC 1.5.5.2). Genes: SAMN06265355_110226 (A0A239BI65), SAMN06265355_115180 (A0A239DWR8)
  L-proline + a quinone = (S)-1-pyrroline-5-carboxylate + a quinol + H(+) [RHEA:23784]
Step 2 of 2: L-glutamate gamma-semialdehyde dehydrogenase (EC 1.2.1.88). Genes: SAMN06265355_110225 (A0A239BI55), SAMN06265355_118107 (A0A239EVV9)
  L-glutamate 5-semialdehyde + NAD(+) + H2O = L-glutamate + NADH + 2 H(+) [RHEA:30235]
